Pathway: Lipopolysaccharide biosynthesis - Photobacterium ganghwense
KEGG pathway pgh00540
Organism: Photobacterium ganghwense (Prokaryotes > Bacteria > other Gammaproteobacteria > Photobacterium)
Genes are placed on KEGG's reference pathway by orthology. The organism may not use every step.
Only part of this genome's gene assignments is listed here.
Class: Metabolism > Glycan biosynthesis and metabolism

KDO2-lipid A biosynthesis, Raetz pathway, LpxL-LpxM type (module M00060, complete in this genome):
1. UDP-N-acetyl-alpha-D-glucosamine => UDP-3-O-(3-hydroxytetradecanoyl)-N-acetylglucosamine. (3R)-3-Hydroxytetradecanoyl-[acyl-carrier protein] + UDP-N-acetyl-alpha-D-glucosamine <=> Acyl-carrier protein + UDP-3-O-(3-hydroxytetradecanoyl)-N-acetylglucosamine (R04567, EC 2.3.1.129). Catalysed by UDP-N-acetylglucosamine acyltransferase: lpxA (FH974_03130).
2. UDP-3-O-(3-hydroxytetradecanoyl)-N-acetylglucosamine => UDP-3-O-(3-hydroxytetradecanoyl)-D-glucosamine. UDP-3-O-(3-hydroxytetradecanoyl)-N-acetylglucosamine + H2O <=> UDP-3-O-(3-hydroxytetradecanoyl)-D-glucosamine + Acetate (R04587, EC 3.5.1.108). Catalysed by UDP-3-O-[3-hydroxymyristoyl] N-acetylglucosamine deacetylase: lpxC (FH974_01875).
3. UDP-3-O-(3-hydroxytetradecanoyl)-D-glucosamine => UDP-2,3-bis(3-hydroxytetradecanoyl)glucosamine. UDP-3-O-(3-hydroxytetradecanoyl)-D-glucosamine + (3R)-3-Hydroxytetradecanoyl-[acyl-carrier protein] <=> UDP-2,3-bis(3-hydroxytetradecanoyl)glucosamine + Acyl-carrier protein (R04550, EC 2.3.1.191). Catalysed by UDP-3-O-[3-hydroxymyristoyl] glucosamine N-acyltransferase: lpxD (FH974_03120).
4. UDP-2,3-bis(3-hydroxytetradecanoyl)glucosamine => Lipid X. UDP-2,3-bis(3-hydroxytetradecanoyl)glucosamine + H2O <=> UMP + Lipid X (R04549, EC 3.6.1.54). Catalysed by UDP-2,3-diacylglucosamine hydrolase: lpxH (FH974_04975).
5. UDP-2,3-bis(3-hydroxytetradecanoyl)glucosamine + Lipid X => Lipid A disaccharide. UDP-2,3-bis(3-hydroxytetradecanoyl)glucosamine + Lipid X <=> UDP + Lipid A disaccharide (R04606, EC 2.4.1.182). Catalysed by lipid-A-disaccharide synthase: lpxB (FH974_03135).
6. Lipid A disaccharide => 2,3,2'3'-Tetrakis(3-hydroxytetradecanoyl)-D-glucosaminyl-1,6-beta-D-glucosamine 1,4'-bisphosphate. ATP + Lipid A disaccharide <=> ADP + 2,3,2'3'-Tetrakis(3-hydroxytetradecanoyl)-D-glucosaminyl-1,6-beta-D-glucosamine 1,4'-bisphosphate (R04657, EC 2.7.1.130). Catalysed by tetraacyldisaccharide 4'-kinase: lpxK (FH974_10135).
7. 2,3,2'3'-Tetrakis(3-hydroxytetradecanoyl)-D-glucosaminyl-1,6-beta-D-glucosamine 1,4'-bisphosphate => 3-Deoxy-D-manno-octulosonyl-lipid IV(A). 2,3,2'3'-Tetrakis(3-hydroxytetradecanoyl)-D-glucosaminyl-1,6-beta-D-glucosamine 1,4'-bisphosphate + CMP-3-deoxy-D-manno-octulosonate <=> 3-Deoxy-D-manno-octulosonyl-lipid IV(A) + CMP (R04658, EC 2.4.99.12). Catalysed by 3-deoxy-D-manno-octulosonic-acid transferase: waaA (FH974_00765).
8. 3-Deoxy-D-manno-octulosonyl-lipid IV(A) => KDO2-lipid IVA. 3-Deoxy-D-manno-octulosonyl-lipid IV(A) + CMP-3-deoxy-D-manno-octulosonate <=> KDO2-lipid IVA + CMP (R05074, EC 2.4.99.13). Catalysed by 3-deoxy-D-manno-octulosonic-acid transferase: waaA.
9. KDO2-lipid IVA => Lauroyl-KDO2-lipid IV(A). Dodecanoyl-[acyl-carrier protein] + KDO2-lipid IVA <=> Lauroyl-KDO2-lipid IV(A) + Acyl-carrier protein (R05146, EC 2.3.1.241). Catalysed by Kdo2-lipid IVA lauroyltransferase/acyltransferase: lpxL (FH974_08645).
10. Lauroyl-KDO2-lipid IV(A) => KDO2-lipid A. Tetradecanoyl-[acp] + Lauroyl-KDO2-lipid IV(A) <=> KDO2-lipid A + Acyl-carrier protein (R05075, EC 2.3.1.243). Catalysed by lauroyl-Kdo2-lipid IVA myristoyltransferase: lpxM (FH974_00820).

Further reactions:
  1-Dephospho-KDO2-lipid A => 1-PEtN-KDO2-lipid A. Phosphatidylethanolamine + 1-Dephospho-KDO2-lipid A <=> Diacylglycerol + 1-PEtN-KDO2-lipid A (R12202, EC 2.7.8.43). Catalysed by lipid A ethanolaminephosphotransferase: FH974_16515, FH974_16690.
  3-Deoxy-D-manno-octulosonyl-lipid IV(A) => 4-O-Phospho-alpha-Kdo-(2->6)-lipid IVA. 3-Deoxy-D-manno-octulosonyl-lipid IV(A) + ATP <=> 4-O-Phospho-alpha-Kdo-(2->6)-lipid IVA + ADP (R09767, EC 2.7.1.166). Catalysed by 3-deoxy-D-manno-octulosonic acid kinase: FH974_00760.
  (9Z)-Hexadec-9-enoyl-KDO2-lipid IV(A) => Palmitoleoyl-myristoyl-KDO2-lipid A. Tetradecanoyl-[acp] + (9Z)-Hexadec-9-enoyl-KDO2-lipid IV(A) <=> Palmitoleoyl-myristoyl-KDO2-lipid A + Acyl-carrier protein (R12197, EC 2.3.1.243). Catalysed by lauroyl-Kdo2-lipid IVA myristoyltransferase: lpxM.
  KDO2-lipid A => KDO2-lipid A 1-(2-aminoethyl diphosphate). Phosphatidylethanolamine + KDO2-lipid A <=> Diacylglycerol + KDO2-lipid A 1-(2-aminoethyl diphosphate) (R11555, EC 2.7.8.43). Catalysed by lipid A ethanolaminephosphotransferase: FH974_16515, FH974_16690.
  KDO2-lipid A 1-(2-aminoethyl diphosphate) => KDO2-lipid A 1,4'-bis(2-aminoethyl diphosphate). Phosphatidylethanolamine + KDO2-lipid A 1-(2-aminoethyl diphosphate) <=> Diacylglycerol + KDO2-lipid A 1,4'-bis(2-aminoethyl diphosphate) (R11557, EC 2.7.8.43). Catalysed by lipid A ethanolaminephosphotransferase: FH974_16515, FH974_16690.
  Octadecanoyl-[acyl-carrier protein] + H. pylori KDO2-lipid IVA <=> Stearoyl-KDO2-lipid IVA + Acyl-carrier protein (R12193, EC 2.3.1.-). Catalysed by Kdo2-lipid IVA lauroyltransferase/acyltransferase: lpxL.
  3-Deoxy-D-manno-octulosonyl-lipid IV(A) + CMP-3-deoxy-D-manno-octulosonate <=> Di[3-deoxy-D-manno-octulosonyl]-lipid IV(A) + CMP (R06285, EC 2.4.99.13). Catalysed by 3-deoxy-D-manno-octulosonic-acid transferase: waaA.

Other genes on the map:
  FH974_00815: O-antigen ligase family protein [K02847; EC 2.4.99.26]

Modules complete in this genome:
  KDO2-lipid A biosynthesis, Raetz pathway, LpxL-LpxM type (M00060)
